A KEGG organism pathway
Organism: Streptomyces cavourensis (Prokaryotes > Bacteria > Actinomycetota > Streptomyces)
Projected from a reference pathway through KEGG orthologs, so not all of it need apply to this organism.

[Reactions]
* Trinitrotoluene => 4-Hydroxylamino-2,6-dinitrotoluene. Trinitrotoluene + 2 NADPH + 2 H+ <=> 4-Hydroxylamino-2,6-dinitrotoluene + 2 NADP+ + H2O (R08014, EC 1.-.-.-). Catalysed by N-ethylmaleimide reductase: CVT27_06045, CVT27_15375, CVT27_17970.
* Trinitrotoluene => 4-Hydroxylamino-2,6-dinitrotoluene. Trinitrotoluene + 2 NADH + 2 H+ <=> 4-Hydroxylamino-2,6-dinitrotoluene + 2 NAD+ + H2O (R08017, EC 1.-.-.-). Catalysed by N-ethylmaleimide reductase: CVT27_06045, CVT27_15375, CVT27_17970.
* Trinitrotoluene => 2-Hydroxylamino-4,6-dinitrotoluene. Trinitrotoluene + 2 NADH + 2 H+ <=> 2-Hydroxylamino-4,6-dinitrotoluene + 2 NAD+ + H2O (R08042, EC 1.-.-.-). Catalysed by N-ethylmaleimide reductase: CVT27_06045, CVT27_15375, CVT27_17970.

This pathway is Nitrotoluene degradation - Streptomyces cavourensis.
KEGG pathway scav00633
Class: Metabolism > Xenobiotics biodegradation and metabolism
